Organism: Erythrocercus mccallii. Proteins placed by automatic annotation (unreviewed entries).

Sub-pathway: L-methionine from L-homocysteine (MetH route)
Step 1 of 1: methionine synthase (EC 2.1.1.13). Genes: Mtr_0 (ERYMCC_R13339, A0A7K5P3E1)
  (6S)-5-methyl-5,6,7,8-tetrahydrofolate + L-homocysteine = (6S)-5,6,7,8-tetrahydrofolate + L-methionine [RHEA:11172]

Not placed at a step:
Other members. Genes: Bhmt (ERYMCC_R09592, A0A7K5P9I8)

Pathway: L-methionine biosynthesis via de novo pathway (amino-acid biosynthesis) in Erythrocercus mccallii.
